DTDP-L-rhamnose biosynthesis in Marisediminitalea lipolytica

Class: Carbohydrate biosynthesis. Proteins placed by automatic annotation (unreviewed entries).

Member: dTDP-4-dehydrorhamnose 3,5-epimerase (EC 5.1.3.13). Genes: BFC17_17530 (A0A1E8FFR0)
  dTDP-4-dehydro-6-deoxy-alpha-D-glucose = dTDP-4-dehydro-beta-L-rhamnose [RHEA:16969]
Member: dTDP-4-dehydrorhamnose reductase (EC 1.1.1.133). Genes: BFC17_17525 (A0A1E8FEQ8)
  dTDP-beta-L-rhamnose + NADP(+) = dTDP-4-dehydro-beta-L-rhamnose + NADPH + H(+) [RHEA:21796]
